Peptidoglycan recycling in Aromatoleum aromaticum EbN1

Class: Cell wall biogenesis. Proteins placed by automatic annotation (unreviewed entries).

Member: UDP-N-acetylmuramate L-alanyl-gamma-D-glutamyl-meso-2,6-diaminoheptanedioate ligase (EC 6.3.2.45). Genes: mpl (ebA1466, Q5P6Y1)
  UDP-N-acetyl-alpha-D-muramate + L-alanyl-gamma-D-glutamyl-meso-2,6-diaminopimelate + ATP = UDP-N-acetyl-alpha-D-muramoyl-L-alanyl-gamma-D-glutamyl-meso-2,6-diaminopimelate + ADP + phosphate + H(+) [RHEA:29563]
